Organism: Homo sapiens
Modification: phosphorylation
Evidence: text mining, prediction, high-throughput screens or automatic expansion of pathway diagrams; not curated as such by hand; the effect may be indirect

Proteins and sites reported downstream:
- STAT1: Ser727 [REACH; PMID 31717492]
- [this protein]: Ser4099 [Sparser; PMID 33055420]

Upstream protein: TTN
Protein name: Titin